A KEGG organism pathway
Organism: Thermophilibacter immobilis (Prokaryotes > Bacteria > Actinomycetota > Thermophilibacter)
The steps and any description are KEGG's general ones. This genome's genes are matched to them by orthology.
Only part of this genome's gene assignments is listed here.

Interactions and regulation (reference wiring, genes placed by orthology):
  Key: -> activation, -| inhibition, => induced expression, =| repressed expression, --- binding, -+- dissociation, ..> indirect effect, -/- lost interaction, ... state change.
  Orthophosphate is linked to the complex of pstB/INP52_06285 [pstB] + pstA + pstC (relation type not given)
  Nitrate/Nitrite/Cyanate is linked to INP52_07425 [nrtD] (relation type not given)
  Lipopolysaccharide is linked to the complex of INP52_04450 [wzt] + INP52_04445 [wzm] (relation type not given)
  Alkanesulfonate is linked to the complex of INP52_03365 [ssuB]/INP52_03780 [ssuB] + INP52_07420 [ssuA] (relation type not given)
  L-Aspartate/L-Glutamate/L-Glutamine is linked to the complex of INP52_07140 [peb1B] + INP52_07150 [peb1C] (relation type not given)
  Fe3+ is linked to INP52_03270 [afuC]/INP52_07310 [afuC] (relation type not given)
  Molybdate is linked to the complex of INP52_07245 [modC] + modB + modA (relation type not given)
  L-Glutamate is linked to INP52_05650 [gluA] (relation type not given)
  L-Arginine/L-Lysine/L-Histidine is linked to INP52_03120 [artR] (relation type not given)
  Betaine/Choline/L-Proline is linked to INP52_07750 [proV] (relation type not given)
  D-Methionine is linked to INP52_00365 [metN] (relation type not given)
  Oligopeptide is linked to the complex of INP52_03715 [oppF] + INP52_03590 [oppA] (relation type not given)
  Adenosine/Inosine/Uridine is linked to the complex of INP52_09070 [nupC] + INP52_07515 [nupA] + INP52_09075 [nupB] (relation type not given)
  Zinc cation is linked to INP52_01060 [znuC] (relation type not given)
  Methyl beta-D-galactoside is linked to the complex of INP52_05840 [mglA] + INP52_05835 [mglC] (relation type not given)
  AI-2/D-Ribose/D-Xylose is linked to the complex of INP52_01185 [rbsA] + INP52_01190 [rbsC] (relation type not given)
  sn-Glycerol 3-phosphate is linked to INP52_00320 [ugpC] (relation type not given)

Genes:
  INP52_07750: glycine betaine\/L-proline ABC transporter ATP-binding protein [K02000; EC 7.6.2.9]
  INP52_03270: ABC transporter ATP-binding protein [K02010; EC 7.2.2.7]
  INP52_07310: ABC transporter ATP-binding protein [K02010; EC 7.2.2.7]
  INP52_07245: ATP-binding cassette domain-containing protein [K02017; EC 7.3.2.5]
  modB (INP52_07250): molybdate transport system permease protein [K02018]
  modA (INP52_07255): molybdate transport system substrate-binding protein [K02020]
  pstB (INP52_06280): phosphate ABC transporter ATP-binding protein [K02036; EC 7.3.2.1]
  INP52_06285: phosphate ABC transporter ATP-binding protein [K02036; EC 7.3.2.1]
  pstC (INP52_06295): phosphate transport system permease protein [K02037]
  pstA (INP52_06290): phosphate transport system permease protein [K02038]
  INP52_00365: ATP-binding cassette domain-containing protein [K02071]
  INP52_00320: ATP-binding cassette domain-containing protein [K05816; EC 7.6.2.10]
  INP52_04445: ABC transporter permease [K09690]
  INP52_04450: ABC transporter ATP-binding protein [K09691; EC 7.5.2.14]
  ftsE (INP52_00805): cell division transport system ATP-binding protein [K09812]
  INP52_01060: metal ABC transporter ATP-binding protein [K09817; EC 7.2.2.20]
  INP52_05650: amino acid ABC transporter ATP-binding protein [K10008; EC 7.4.2.1]
  INP52_07140: amino acid ABC transporter permease [K10040]
  INP52_07150: amino acid ABC transporter ATP-binding protein [K10041; EC 7.4.2.1]
  INP52_01190: ABC transporter permease [K10440]
  INP52_01185: sugar ABC transporter ATP-binding protein [K10441; EC 7.5.2.7]
  INP52_05835: galactoside ABC transporter permease [K10541]
  INP52_05840: sugar ABC transporter ATP-binding protein [K10542; EC 7.5.2.11]
  INP52_03715: ABC transporter ATP-binding protein [K10823]
  INP52_03065: ABC transporter ATP-binding protein [K14698; EC 7.-.-.-]
  INP52_03060: ABC transporter ATP-binding protein [K14699; EC 7.-.-.-]
  INP52_07420: ABC transporter substrate-binding protein [K15553]
  INP52_03365: ATP-binding cassette domain-containing protein [K15555; EC 7.6.2.14]
  INP52_03780: ABC transporter ATP-binding protein [K15555; EC 7.6.2.14]
  INP52_07425: nitrate/nitrite transport system ATP-binding protein [K15579]
  INP52_03590: ABC transporter substrate-binding protein [K15580]
  INP52_06310: ABC transporter ATP-binding protein [K18887]
  INP52_02925: lantibiotic protection ABC transporter ATP-binding protein [K20490]
  INP52_02935: lantibiotic ABC transporter permease [K20492]
  INP52_03120: amino acid ABC transporter ATP-binding protein [K23060; EC 7.4.2.1]
  INP52_09075: ABC transporter permease [K23535]
  INP52_09070: ABC transporter permease [K23536]
  INP52_07515: ABC transporter ATP-binding protein [K23537]

Name of this pathway: ABC transporters - Thermophilibacter immobilis
KEGG pathway tio02010
Class: Environmental Information Processing > Membrane transport
